TRNA-queuosine biosynthesis in Novosphingobium pentaromativorans US6-1

Class: tRNA modification. Proteins placed by automatic annotation (unreviewed entries).

Member: preQ1 synthase (EC 1.7.1.13). Genes: queF (NSU_2640, G6EE69)
  7-aminomethyl-7-carbaguanine + 2 NADP(+) = 7-cyano-7-carbaguanine + 2 NADPH + 3 H(+) [RHEA:13409]
Member: tRNA-guanosine(34) preQ1 transglycosylase (EC 2.4.2.29). Genes: tgt (NSU_0048, G6E6S7)
  7-aminomethyl-7-carbaguanine + guanosine(34) in tRNA = 7-aminomethyl-7-carbaguanosine(34) in tRNA + guanine [RHEA:24104]
Member: S-adenosylmethionine:tRNA ribosyltransferase-isomerase (EC 2.4.99.17). Genes: queA (NSU_0052, G6E6T1)
  7-aminomethyl-7-carbaguanosine(34) in tRNA + S-adenosyl-L-methionine = epoxyqueuosine(34) in tRNA + adenine + L-methionine + 2 H(+) [RHEA:32155]
Member: epoxyqueuosine reductase (EC 1.17.99.6). Genes: queG (NSU_1880, G6EC09)
  epoxyqueuosine(34) in tRNA + AH2 = queuosine(34) in tRNA + A + H2O [RHEA:32159]
